# nrp1a+plxna2
Organism: Danio rerio

Ligands in cell-cell communication lists:
sema3ab (Semaphorin-3ab): listed by CellChatDB; SEMA3 signalling; secreted signaling; PMID 27533782
sema3b: listed by CellChatDB; SEMA3 signalling; secreted signaling; PMID 27533782
sema3c: listed by CellChatDB; SEMA3 signalling; secreted signaling; PMID 27533782
sema3d (Semaphorin-3D): listed by CellChatDB; SEMA3 signalling; secreted signaling; PMID 27533782